Glutathione redox reactions I

Organism: Solanum tuberosum
Source: Plant Reactome R-STU-1119437

Inferred computationally, by protein orthology, from the curated rice pathway; names of forms and residue numbers follow that pathway's proteins.

Parent pathway: Cofactor biosyntheses

Steps in order:

Step 1: glutathione peroxidase
Inputs: H2O2 + 2 GSH
Outputs: GSSG + 2 H2O
Compartment: cytosol
Catalysed by: Glutathione peroxidase., glutathione peroxidase activity (EC 1.11.1.9)
Where:
  GSH = glutathionate(1-)
  GSSG = glutathione disulfide(2-)
  Glutathione peroxidase. = any of LOC102591042, LOC102600306
Leads to: step 2

Step 2: Glutathione-disulfide reductase
Inputs: GSSG + NADPH + H+
Outputs: 2 GSH + NADP+
Compartment: cytosol
Catalysed by: Glutathione-disulfide reductase., glutathione-disulfide reductase (NADPH) activity (EC 1.8.1.7)
Where:
  Glutathione-disulfide reductase. = any of PGSC0003DMG400029663, LOC102581092
Leads to: step 1

Participating genes (4): LOC102581092, LOC102591042, LOC102600306, PGSC0003DMG400029663